# Pentose and glucuronate interconversions - Rouxiella chamberiensis
KEGG pathway rcb00040
Organism: Rouxiella chamberiensis (Prokaryotes > Bacteria > Enterobacteria > Rouxiella)
Derived from the reference map by orthology, which does not show that the pathway is active here.
Class: Metabolism > Carbohydrate metabolism

## Reactions
  D-Glucose 1-phosphate => UDP-glucose. UTP + D-Glucose 1-phosphate <=> Diphosphate + UDP-glucose (R00289, EC 2.7.7.9). Catalysed by UTP--glucose-1-phosphate uridylyltransferase: galU (O1V66_05860).
  D-Mannonate <=> 2-Dehydro-3-deoxy-D-gluconate. D-Mannonate <=> 2-Dehydro-3-deoxy-D-gluconate + H2O (R05606, EC 4.2.1.8). Catalysed by mannonate dehydratase: O1V66_04910.
  L-Gulonate <=> D-Fructuronate. L-Gulonate + NAD+ <=> D-Fructuronate + NADH + H+ (R10848, EC 1.1.1.380). Catalysed by L-gulonate 5-dehydrogenase: O1V66_00820.
  3-Dehydro-L-gulonate => 3-Dehydro-L-gulonate 6-phosphate. 3-Dehydro-L-gulonate + ATP <=> 3-Dehydro-L-gulonate 6-phosphate + ADP (R07127, EC 2.7.1.53). Catalysed by L-xylulokinase: O1V66_03840.
  L-Xylulose <=> L-Xylulose 5-phosphate. ATP + L-Xylulose <=> ADP + L-Xylulose 5-phosphate (R01901, EC 2.7.1.53). Catalysed by L-xylulokinase: O1V66_03840.
  L-Xylulose <=> L-Xylulose 1-phosphate. ATP + L-Xylulose <=> ADP + L-Xylulose 1-phosphate (R01902, EC 2.7.1.5). Catalysed by rhamnulokinase: rhaB (O1V66_18485).
  L-Xylulose 1-phosphate <=> Glycerone phosphate + Glycolaldehyde (R01785, EC 4.1.2.19). Catalysed by rhamnulose-1-phosphate aldolase: rhaD (O1V66_18495).
  2-Dehydro-3-deoxy-D-xylonate <=> Pyruvate. 2-Dehydro-3-deoxy-D-xylonate <=> Pyruvate + Glycolaldehyde (R01782, EC 4.1.2.28). Catalysed by 2-dehydro-3-deoxy-D-pentonate aldolase: O1V66_03795.
  D-Xylose <=> D-Xylulose (R01432, EC 5.3.1.5). Catalysed by xylose isomerase: O1V66_20565, O1V66_03220.
  4-(4-Deoxy-alpha-D-gluc-4-enuronosyl)-D-galacturonate => 5-Dehydro-4-deoxy-D-glucuronate. 4-(4-Deoxy-alpha-D-gluc-4-enuronosyl)-D-galacturonate <=> 2 5-Dehydro-4-deoxy-D-glucuronate (R04382, EC 4.2.2.6). Catalysed by oligogalacturonide lyase: O1V66_02475.
  5-Dehydro-4-deoxy-D-glucuronate <=> (4S)-4,6-Dihydroxy-2,5-dioxohexanoate (R04383, EC 5.3.1.17). Catalysed by 4-deoxy-L-threo-5-hexosulose-uronate ketol-isomerase: kduI (O1V66_09990).
  Digalacturonate => 4-Deoxy-L-threo-hex-4-enopyranuronate. Digalacturonate <=> 4-Deoxy-L-threo-hex-4-enopyranuronate + D-Galacturonate (R13198, EC 4.2.2.6). Catalysed by oligogalacturonide lyase: O1V66_02475.
  2-Dehydro-3-deoxy-D-gluconate <=> (4S)-4,6-Dihydroxy-2,5-dioxohexanoate. 2-Dehydro-3-deoxy-D-gluconate + NAD+ <=> (4S)-4,6-Dihydroxy-2,5-dioxohexanoate + NADH + H+ (R01542, EC 1.1.1.127). Catalysed by 2-dehydro-3-deoxy-D-gluconate 5-dehydrogenase: kduD (O1V66_09995).
  D-Ribulose 5-phosphate <=> D-Xylulose 5-phosphate (R01529, EC 5.1.3.1). Catalysed by ribulose-phosphate 3-epimerase: rpe (O1V66_18705).
  D-Ribulose <=> D-Ribulose 5-phosphate. ATP + D-Ribulose <=> ADP + D-Ribulose 5-phosphate (R01526, EC 2.7.1.16, 2.7.1.47). Catalysed by D-ribulokinase: O1V66_21125; ribulokinase: O1V66_02065.
  L-Ribulose <=> L-Ribulose 5-phosphate. ATP + L-Ribulose <=> ADP + L-Ribulose 5-phosphate (R02439, EC 2.7.1.16). Catalysed by ribulokinase: O1V66_02065.
